Pathway: Virion - Herpesvirus - Cyanistes caeruleus (blue tit)
KEGG pathway ccae03266
Organism: Cyanistes caeruleus (blue tit) (Eukaryotes > Animals > Birds > Passeriformes)
Projected from a reference pathway through KEGG orthologs, so not all of it need apply to this organism.
Class: Genetic Information Processing > Information processing in viruses

Genes:
* ITGB3 (111940101): integrin beta-3 isoform X1 [K06493]
* IDE (111931199): insulin-degrading enzyme isoform X1 [K01408; EC 3.4.24.56]
* 111939307: nectin-1-like [K06081]
* IGF2R (111927698): cation-independent mannose-6-phosphate receptor [K06564]
